Organism: Malus domestica
Source: MapMan bin assignment (PLAZA 5.0)

Genes assigned to this bin (1):
- MD11G1305800

MapMan bin: DNA damage response > mismatch repair (MMR) > MLH1-PMS1 heterodimer > component PMS1
Identifier: 14.7.2.2
Parent bin: DNA damage response > mismatch repair (MMR) > MLH1-PMS1 heterodimer
